Organism: Micromonospora yangpuensis. Proteins placed by automatic annotation (unreviewed entries).

Member: phosphoenolpyruvate guanylyltransferase (EC 2.7.7.105). Genes: fbiD (GA0070617_1732, A0A1C6UBM9)
  phosphoenolpyruvate + GTP + H(+) = enolpyruvoyl-2-diphospho-5'-guanosine + diphosphate [RHEA:30519]

Pathway: coenzyme F420 biosynthesis (cofactor biosynthesis) in Micromonospora yangpuensis.
